Taurine biosynthesis in Sapayoa aenigma

Class: Organosulfur biosynthesis. Proteins placed by automatic annotation (unreviewed entries).

Sub-pathway: hypotaurine from L-cysteine
Step 1 of 2: cysteine dioxygenase (EC 1.13.11.20). Genes: Cdo1 (SAPAEN_R08620, A0A7K7TGV0)
  L-cysteine + O2 = 3-sulfino-L-alanine + H(+) [RHEA:20441]
